Pantothenate and CoA biosynthesis - Collinsella sp. zg1085
KEGG pathway coll00770
Organism: Collinsella sp. zg1085 (Prokaryotes > Bacteria > Actinomycetota > Collinsella)
Derived from the reference map by orthology, which does not show that the pathway is active here.
Class: Metabolism > Metabolism of cofactors and vitamins

## Coenzyme A biosynthesis, pantothenate => CoA (module M00120, complete in this genome)
1. Pantothenate => D-4'-Phosphopantothenate. ATP + Pantothenate <=> ADP + D-4'-Phosphopantothenate (R03018, EC 2.7.1.33). Catalysed by type III pantothenate kinase: KPC83_04685, KPC83_06760.
2. D-4'-Phosphopantothenate => (R)-4'-Phosphopantothenoyl-L-cysteine. CTP + D-4'-Phosphopantothenate + L-Cysteine <=> CMP + Diphosphate + (R)-4'-Phosphopantothenoyl-L-cysteine (R04231, EC 6.3.2.5). Catalysed by phosphopantothenoylcysteine decarboxylase / phosphopantothenate---cysteine ligase: coaBC (KPC83_03935).
3. (R)-4'-Phosphopantothenoyl-L-cysteine => Pantetheine 4'-phosphate. (R)-4'-Phosphopantothenoyl-L-cysteine <=> Pantetheine 4'-phosphate + CO2 (R03269, EC 4.1.1.36). Catalysed by phosphopantothenoylcysteine decarboxylase / phosphopantothenate---cysteine ligase: coaBC.
4. Pantetheine 4'-phosphate <=> Dephospho-CoA. ATP + Pantetheine 4'-phosphate <=> Diphosphate + Dephospho-CoA (R03035, EC 2.7.7.3). Catalysed by pantetheine-phosphate adenylyltransferase: coaD (KPC83_04575).
5. Dephospho-CoA => CoA. ATP + Dephospho-CoA <=> ADP + CoA (R00130, EC 2.7.1.24). Catalysed by dephospho-CoA kinase: coaE (KPC83_05170).

## Further reactions
- L-Valine <=> 3-Methyl-2-oxobutanoic acid. L-Valine + 2-Oxoglutarate <=> 3-Methyl-2-oxobutanoic acid + L-Glutamate (R01214, EC 2.6.1.42). Catalysed by branched-chain amino acid aminotransferase: KPC83_00385.
- CoA + Apo-[acyl-carrier protein] => Acyl-carrier protein + Adenosine 3',5'-bisphosphate. CoA + Apo-[acyl-carrier protein] <=> Adenosine 3',5'-bisphosphate + Acyl-carrier protein (R01625, EC 2.7.8.7). Catalysed by holo-[acyl-carrier protein] synthase: acpS (KPC83_00630), KPC83_04870.
- Pantetheine => Pantetheine 4'-phosphate. ATP + Pantetheine <=> ADP + Pantetheine 4'-phosphate (R02971, EC 2.7.1.33). Catalysed by type III pantothenate kinase: KPC83_04685, KPC83_06760.
- N-((R)-Pantothenoyl)-L-cysteine => (R)-4'-Phosphopantothenoyl-L-cysteine. ATP + N-((R)-Pantothenoyl)-L-cysteine <=> ADP + (R)-4'-Phosphopantothenoyl-L-cysteine (R04391, EC 2.7.1.33). Catalysed by type III pantothenate kinase: KPC83_04685, KPC83_06760.

## Modules complete in this genome
- Coenzyme A biosynthesis, pantothenate => CoA (M00120)
